MapMan bin: Protein translocation > endoplasmic reticulum > co-translational insertion system
Species: Glycine max
Database: MapMan bin assignment (PLAZA 5.0)
Identifier: 23.3.1
Parent bin: Protein translocation > endoplasmic reticulum
Child terms with annotated genes: Protein translocation > endoplasmic reticulum > co-translational insertion system > SRP (signal recognition particle) complex (17); Protein translocation > endoplasmic reticulum > co-translational insertion system > SRP (signal recognition particle) receptor complex (6); Protein translocation > endoplasmic reticulum > co-translational insertion system > Sec61 subcomplex (15); Protein translocation > endoplasmic reticulum > co-translational insertion system > accessory component Sec62 (2); Protein translocation > endoplasmic reticulum > co-translational insertion system > accessory component Sec63 (2); Protein translocation > endoplasmic reticulum > co-translational insertion system > accessory component TPR7 (2)

Protein translocation > endoplasmic reticulum > co-translational insertion system > SRP (signal recognition particle) complex (17):
- Glyma.10G156400
- LOC100500027 (uncharacterized LOC100500027)
- LOC100500453 (putative signal recognition particle, SRP9/SRP14 subunit)
- LOC100500606 (putative signal recognition particle SRP9)
- LOC100526909 (signal recognition particle 14)
- LOC100776490 (signal recognition particle 9 kDa protein)
- LOC100777159 (signal recognition particle subunit SRP68)
- LOC100788603 (signal recognition particle 9 kDa protein)
- LOC100789217 (signal recognition particle 54 kDa protein 2)
- LOC100791472 (signal recognition particle subunit SRP72)
- LOC100792778 (signal recognition particle 54 kDa protein 2)
- LOC100801614 (signal recognition particle 19 kDa protein-like)
- LOC100810125 (signal recognition particle subunit SRP72)
- LOC100811012 (signal recognition particle 9 kDa protein)
- LOC100811698 (signal recognition particle 54 kDa protein 2)
- LOC100815799 (signal recognition particle 54 kDa protein 2)
- LOC100816486 (signal recognition particle subunit SRP68)

Protein translocation > endoplasmic reticulum > co-translational insertion system > SRP (signal recognition particle) receptor complex (6):
LOC100805636, LOC100815500, LOC100804789, LOC100800572, Glyma.02G204600, LOC100783780

Protein translocation > endoplasmic reticulum > co-translational insertion system > Sec61 subcomplex (15):
LOC100306386, LOC100789824, LOC100795094, LOC100805604, LOC100500335, LOC100817566, LOC100809703, LOC100814692, LOC100795313, LOC100527335, LOC100815435, LOC106795243, LOC100798372, LOC100795147, LOC100790740

Protein translocation > endoplasmic reticulum > co-translational insertion system > accessory component Sec62 (2):
LOC100809457 LOC100784481

Protein translocation > endoplasmic reticulum > co-translational insertion system > accessory component Sec63 (2):
LOC100809969, LOC100776439

Protein translocation > endoplasmic reticulum > co-translational insertion system > accessory component TPR7 (2):
- LOC100793234 (outer envelope protein 61)
- LOC100800315 (outer envelope protein 61)
